FAD biosynthesis in Larkinella punicea

Class: Cofactor biosynthesis. Proteins placed by automatic annotation (unreviewed entries).

Sub-pathway: FAD from FMN
Step 1 of 1: FAD synthase (EC 2.7.7.2); riboflavin kinase (EC 2.7.1.26). Genes: DUE52_09765 (A0A368JQN6)
  FMN + ATP + H(+) = FAD + diphosphate [RHEA:17237]
  riboflavin + ATP = FMN + ADP + H(+) [RHEA:14357]
